Organism: Dokdonella fugitiva. Proteins placed by automatic annotation (unreviewed entries).

Sub-pathway: XMP from IMP
Step 1 of 1: IMP dehydrogenase (EC 1.1.1.205). Genes: guaB (EV148_10422, A0A4R2I8G7), guaB (FHW12_000433, A0A839EWU4)
  IMP + NAD(+) + H2O = XMP + NADH + H(+) [RHEA:11708]

Pathway: XMP biosynthesis via de novo pathway (purine metabolism) in Dokdonella fugitiva.
